EMBL GEMs Halomonas boliviensis LC1: Pyruvate metabolism
Organism: Halomonas boliviensis LC1
9 reactions and 11 genes.
The model file names no subsystems; reactions are grouped by the subsystem or pathway that their identifiers have in BiGG, VMH, KEGG or MetaCyc, so a group may be only a fragment of its pathway.

1. Acetate kinase (ACKr), EC 2.7.2.15
   Acetate + ATP ⇌ Acetyl phosphate + ADP  (cytosol)
   Genes: WP_007111244.1 or WP_007114038.1

2. Phosphotransacetylase (PTAr), EC 2.3.1.8
   Acetyl-CoA + Phosphate ⇌ Acetyl phosphate + CoA  (cytosol)
   Genes: WP_007111245.1 or WP_007114039.1

3. Acetyl-CoA synthetase (ACS), EC 6.2.1.1
   Acetate + ATP + CoA → Acetyl-CoA + AMP + Diphosphate  (cytosol)
   Genes: WP_007113813.1

4. Aldose reductase (acetol) (ALR3)
   Acetol + H+ + NADPH → (S)-Propane-1,2-diol + NADP+  (cytosol)

5. D-Lactaldehyde NAD+ oxidoreductase (glutathione-formylating) (LALDO)
   Reduced glutathione + D-Lactaldehyde + NAD+ ⇌ H+ + (R)-S-Lactoylglutathione + NADH  (cytosol)
   Genes: WP_040480830.1

6. D-lactate dehydrogenase (LDH_D), EC 1.1.1.28
   D-Lactate + NAD+ ⇌ H+ + NADH + Pyruvate  (cytosol)
   Genes: WP_007112338.1

7. Oxaloacetate decarboxylase (OAADC), EC 4.1.1.3
   H+ + Oxaloacetate → CO2 + Pyruvate  (cytosol)
   Genes: WP_007113048.1

8. Alcohol dehydrogenase  reverse rxn  acetaldehyde   ethanol (ALCD2ir), EC 1.1.1.71
   Acetaldehyde + H+ + NADH → Ethanol + NAD+  (cytosol)
   Genes: WP_007112257.1 or WP_007113751.1

9. Alcohol dehydrogenase (ethanol) (ALCD2x), EC 1.1.1.71
   Ethanol + NAD+ ⇌ Acetaldehyde + H+ + NADH  (cytosol)
   Genes: WP_007112257.1 or WP_007112533.1 or WP_007113751.1 or WP_040480830.1

Genes: WP_007111244.1, WP_007114038.1, WP_007113813.1, WP_007112257.1, WP_007113751.1, WP_007112533.1, WP_040480830.1, WP_007112338.1, WP_007113048.1, WP_007111245.1, WP_007114039.1